Clusters of the STRING functional association network
Organism: Bombyx mori

Pyrimidine metabolism, and Purine ribonucleoside monophosphate biosynthetic process: H9IU76_BOMMO, H9IUV5_BOMMO, H9IYX7_BOMMO, H9J1E5_BOMMO, H9J3S9_BOMMO, H9J5R7_BOMMO, H9J6L5_BOMMO, H9JBW0_BOMMO, H9JC74_BOMMO, H9JD39_BOMMO, H9JHC8_BOMMO, H9JIB2_BOMMO, H9JJF0_BOMMO, H9JKV3_BOMMO, H9JM89_BOMMO, H9JPM4_BOMMO, H9JQG8_BOMMO, H9JQX6_BOMMO, H9JT41_BOMMO, H9JTN2_BOMMO, H9JTS6_BOMMO, Adgf, H9JW61_BOMMO, H9JWI8_BOMMO, H9JWY4_BOMMO, H9JX74_BOMMO, Q2F635_BOMMO
Mixed, incl. Purine ribonucleoside monophosphate biosynthetic process, and Inosine metabolic process: H9IU76_BOMMO, H9IUV5_BOMMO, H9IYX7_BOMMO, H9J1E5_BOMMO, H9J5R7_BOMMO, H9JBW0_BOMMO, H9JC74_BOMMO, H9JD39_BOMMO, H9JPM4_BOMMO, H9JQG8_BOMMO, H9JTN2_BOMMO, H9JTS6_BOMMO, Adgf, H9JWI8_BOMMO, H9JWY4_BOMMO, H9JX74_BOMMO, Q2F635_BOMMO
GMP biosynthesis, and 5 nucleotidase family: H9IUV5_BOMMO, H9JBW0_BOMMO, H9JD39_BOMMO, H9JPM4_BOMMO, H9JX74_BOMMO
Nucleoside biosynthetic process, and Nucleotide salvage: H9J1E5_BOMMO, H9JQG8_BOMMO, H9JTN2_BOMMO, H9JTS6_BOMMO, Adgf, H9JWI8_BOMMO, H9JWY4_BOMMO, Q2F635_BOMMO
Pyrimidine ribonucleoside metabolic process, and Pyrimidine nucleoside monophosphate metabolic process: H9J3S9_BOMMO, H9J6L5_BOMMO, H9JHC8_BOMMO, H9JIB2_BOMMO, H9JJF0_BOMMO, H9JKV3_BOMMO, H9JM89_BOMMO, H9JQX6_BOMMO, H9JT41_BOMMO, H9JW61_BOMMO
Pyrimidine ribonucleoside metabolic process, and Uracil phosphoribosyltransferase: H9JHC8_BOMMO, H9JM89_BOMMO, H9JQX6_BOMMO, H9JT41_BOMMO, H9JW61_BOMMO
5-nucleotidase, C-terminal domain, and Hyaluronan metabolic process: H9IXU5_BOMMO, H9JDG1_BOMMO, H9JL89_BOMMO, H9JTN3_BOMMO, H9JTT5_BOMMO
Pseudouridylate synthase activity, and D-ribose metabolic process: H9JE33_BOMMO, H9JE34_BOMMO, H9JG31_BOMMO, H9JJT0_BOMMO, H9JKA4_BOMMO
Mixed, incl. Alkaline phosphatase activity, and Pteridine metabolic process: BmorCPFL2, BmorCPT3, H9IVF5_BOMMO, H9IX20_BOMMO, Serpin-19, H9JF37_BOMMO, H9JFV4_BOMMO, H9JH21_BOMMO, H9JH27_BOMMO, H9JK15_BOMMO, H9JK21_BOMMO, H9JPK7_BOMMO, H9JPK8_BOMMO, H9JQ03_BOMMO, CPH8, Alps, SP1, Alp-m, pts
Alkaline phosphatase activity, and Pteridine metabolic process: H9IVF5_BOMMO, H9IX20_BOMMO, H9JFV4_BOMMO, H9JH27_BOMMO, H9JK15_BOMMO, H9JK21_BOMMO, H9JPK7_BOMMO, H9JPK8_BOMMO, Alps, Alp-m, pts
Pteridine metabolic process, and Alkaline phosphatase homologues: H9IVF5_BOMMO, H9JH27_BOMMO, Alps, Alp-m, pts
Organellar small ribosomal subunit: H9IUJ2_BOMMO, H9IUS9_BOMMO, H9IWA6_BOMMO, H9J249_BOMMO, H9J3C1_BOMMO, H9J3C6_BOMMO, H9J7N8_BOMMO, MRpS21, H9J9K5_BOMMO, H9J9T2_BOMMO, H9JB27_BOMMO, H9JBX4_BOMMO, H9JGM8_BOMMO, H9JK83_BOMMO, MRpS18C
Mixed, incl. Domain of unknown function DUF243, and Storage protein: BmorCPFL2, BmorCPT3, Serpin-19, H9JH21_BOMMO, H9JQ03_BOMMO, CPH8, SP1
Coenzyme A biosynthetic process, and tRNA threonylcarbamoyladenosine metabolic process: H9ISR0_BOMMO, H9ISX1_BOMMO, H9IVQ9_BOMMO, H9IYB0_BOMMO, H9J1K1_BOMMO, H9J2A0_BOMMO, H9J7L6_BOMMO, H9J846_BOMMO, H9JBB3_BOMMO, H9JK08_BOMMO, H9JKB8_BOMMO, H9JKT1_BOMMO, H9JNM6_BOMMO, H9JR78_BOMMO, H9JRQ9_BOMMO, H9JSK9_BOMMO, H9JSQ7_BOMMO, H9JVM4_BOMMO
Coenzyme A biosynthetic process, and Riboflavin metabolism: H9IVQ9_BOMMO, H9J1K1_BOMMO, H9J2A0_BOMMO, H9J7L6_BOMMO, H9JBB3_BOMMO, H9JK08_BOMMO, H9JKB8_BOMMO, H9JKT1_BOMMO, H9JRQ9_BOMMO, H9JSQ7_BOMMO, H9JVM4_BOMMO
Coenzyme A biosynthetic process: H9IVQ9_BOMMO, H9J7L6_BOMMO, H9JK08_BOMMO, H9JKT1_BOMMO, H9JRQ9_BOMMO, H9JVM4_BOMMO
Organellar small ribosomal subunit, and Mitochondrial ribosome binding: H9IUJ2_BOMMO, H9IUS9_BOMMO, H9J3C1_BOMMO, H9J3C6_BOMMO, H9J7N8_BOMMO, MRpS21, H9J9T2_BOMMO, H9JB27_BOMMO, H9JBX4_BOMMO, H9JGM8_BOMMO
tRNA threonylcarbamoyladenosine metabolic process: H9ISR0_BOMMO, H9ISX1_BOMMO, H9IYB0_BOMMO, H9J846_BOMMO, H9JR78_BOMMO, H9JSK9_BOMMO
Organellar small ribosomal subunit: H9J3C1_BOMMO, H9J7N8_BOMMO, MRpS21, H9J9T2_BOMMO, H9JBX4_BOMMO
Mixed, incl. Arachidonate production from DAG, and Triglyceride catabolism: D3K9G3_BOMMO, H9IT69_BOMMO, H9ITC6_BOMMO, H9IUX8_BOMMO, H9IX14_BOMMO, H9IYL9_BOMMO, H9IZS1_BOMMO, H9J0E1_BOMMO, H9J106_BOMMO, H9J218_BOMMO, H9J2S1_BOMMO, H9J2S2_BOMMO, H9J2V1_BOMMO, H9J2V2_BOMMO, H9J5Y7_BOMMO, H9J6E0_BOMMO, H9J8Q3_BOMMO, H9J9H4_BOMMO, H9J9H5_BOMMO, H9JBI0_BOMMO, H9JC79_BOMMO, H9JF97_BOMMO, H9JFM7_BOMMO, H9JNQ0_BOMMO, H9JPF4_BOMMO, H9JPF5_BOMMO, H9JTK7_BOMMO, H9JUA2_BOMMO, H9JUV5_BOMMO, H9JVN0_BOMMO, Plin, H9JXZ5_BOMMO, H9JYF3_BOMMO
Mixed, incl. Triglyceride catabolism, and Arachidonate production from DAG: D3K9G3_BOMMO, H9IT69_BOMMO, H9IUX8_BOMMO, H9IX14_BOMMO, H9IZS1_BOMMO, H9J2S1_BOMMO, H9J2S2_BOMMO, H9J2V1_BOMMO, H9J2V2_BOMMO, H9J5Y7_BOMMO, H9J6E0_BOMMO, H9J8Q3_BOMMO, H9JBI0_BOMMO, H9JC79_BOMMO, H9JFM7_BOMMO, H9JNQ0_BOMMO, H9JPF4_BOMMO, H9JPF5_BOMMO, H9JVN0_BOMMO, Plin
Triglyceride catabolism, and Domain of unknown function (DUF4786): D3K9G3_BOMMO, H9IT69_BOMMO, H9IUX8_BOMMO, H9IZS1_BOMMO, H9J2V2_BOMMO, H9J6E0_BOMMO, H9JC79_BOMMO, H9JFM7_BOMMO, H9JVN0_BOMMO, Plin
Perilipin family, and Triglyceride catabolic process: H9IUX8_BOMMO, H9IZS1_BOMMO, H9JFM7_BOMMO, H9JVN0_BOMMO, Plin
Mixed, incl. ERBB2 Regulates Cell Motility, and Arachidonate production from DAG: H9IX14_BOMMO, H9J2V1_BOMMO, H9J5Y7_BOMMO, H9J8Q3_BOMMO, H9JNQ0_BOMMO
Palmitoyl hydrolase activity, and Medium-chain fatty acid biosynthetic process: H9ITC6_BOMMO, H9IYL9_BOMMO, H9J0E1_BOMMO, H9J106_BOMMO, H9J218_BOMMO, H9J9H4_BOMMO, H9J9H5_BOMMO, H9JF97_BOMMO, H9JTK7_BOMMO, H9JUA2_BOMMO, H9JUV5_BOMMO, H9JXZ5_BOMMO, H9JYF3_BOMMO
Palmitoyl hydrolase activity: H9ITC6_BOMMO, H9IYL9_BOMMO, H9J218_BOMMO, H9JF97_BOMMO, H9JUV5_BOMMO, H9JYF3_BOMMO
Vitamin B6 metabolism, and Haemolysin-III related: H9IYJ6_BOMMO, H9J9I3_BOMMO, H9JIR7_BOMMO, H9JJ78_BOMMO, H9JLL5_BOMMO, PNPO, Pdxk
Mixed, incl. Sulfur metabolism, and Respiratory chain complex II assembly: H9IVF6_BOMMO, H9IXN2_BOMMO, H9J026_BOMMO, H9J135_BOMMO, H9J4C2_BOMMO, H9J4W0_BOMMO, H9J570_BOMMO, H9J573_BOMMO, H9J8E9_BOMMO, Irp2, H9JA99_BOMMO, H9JAM7_BOMMO, H9JC91_BOMMO, H9JCQ5_BOMMO, H9JEU2_BOMMO, H9JFL9_BOMMO, H9JGH9_BOMMO, H9JHU8_BOMMO, H9JNN9_BOMMO, H9JNR5_BOMMO, H9JPP1_BOMMO, H9JWP2_BOMMO
Mixed, incl. Sulfur metabolism, and HDL assembly: H9J026_BOMMO, H9J135_BOMMO, H9J4C2_BOMMO, H9J4W0_BOMMO, H9J8E9_BOMMO, H9JA99_BOMMO, H9JAM7_BOMMO, H9JC91_BOMMO, H9JCQ5_BOMMO, H9JFL9_BOMMO, H9JGH9_BOMMO, H9JNN9_BOMMO
Mixed, incl. PQQ-like domain, and Histamine transport: H9J4C2_BOMMO, H9J4W0_BOMMO, H9J8E9_BOMMO, H9JA99_BOMMO, H9JCQ5_BOMMO, H9JGH9_BOMMO
Sulfur metabolism, and HDL assembly: H9J026_BOMMO, H9J135_BOMMO, H9JAM7_BOMMO, H9JC91_BOMMO, H9JFL9_BOMMO
Mixed, incl. Respiratory chain complex II assembly, and BTB/POZ domain: H9IVF6_BOMMO, H9IXN2_BOMMO, H9J570_BOMMO, H9J573_BOMMO, H9JNR5_BOMMO, H9JPP1_BOMMO
Mixed, incl. Multifunctional anion exchangers, and HS-GAG degradation: H9ITC0_BOMMO, H9IVJ0_BOMMO, H9IW45_BOMMO, H9IZV9_BOMMO, H9IZW0_BOMMO, H9J075_BOMMO, H9J2H4_BOMMO, H9J2T2_BOMMO, H9J348_BOMMO, H9J372_BOMMO, H9J373_BOMMO, Ppib, H9J3Y1_BOMMO, H9J7N7_BOMMO, H9JAP6_BOMMO, H9JBZ2_BOMMO, H9JBZ3_BOMMO, H9JBZ6_BOMMO, H9JCG2_BOMMO, H9JDA1_BOMMO, H9JE66_BOMMO, H9JGC7_BOMMO, H9JI86_BOMMO, H9JK62_BOMMO, H9JK63_BOMMO, H9JKZ2_BOMMO, H9JPR7_BOMMO, H9JQR2_BOMMO, H9JRY0_BOMMO, H9JSI8_BOMMO, H9JTC8_BOMMO, H9JTQ1_BOMMO, H9JUJ4_BOMMO, H9JVJ4_BOMMO
Mixed, incl. Multifunctional anion exchangers, and Calcium-dependent phospholipase A2 activity: H9ITC0_BOMMO, H9IW45_BOMMO, H9IZV9_BOMMO, H9IZW0_BOMMO, H9J075_BOMMO, H9J2H4_BOMMO, H9J2T2_BOMMO, H9J348_BOMMO, H9J372_BOMMO, H9J373_BOMMO, Ppib, H9JAP6_BOMMO, H9JBZ2_BOMMO, H9JBZ3_BOMMO, H9JBZ6_BOMMO, H9JDA1_BOMMO, H9JE66_BOMMO, H9JK62_BOMMO, H9JK63_BOMMO, H9JKZ2_BOMMO, H9JPR7_BOMMO, H9JRY0_BOMMO, H9JSI8_BOMMO, H9JTC8_BOMMO, H9JTQ1_BOMMO, H9JUJ4_BOMMO, H9JVJ4_BOMMO
Mixed, incl. Multifunctional anion exchangers, and Collagen biosynthesis and modifying enzymes: H9ITC0_BOMMO, H9IW45_BOMMO, H9IZV9_BOMMO, H9IZW0_BOMMO, H9J075_BOMMO, H9J2H4_BOMMO, H9J2T2_BOMMO, H9J348_BOMMO, H9J372_BOMMO, H9J373_BOMMO, Ppib, H9JAP6_BOMMO, H9JBZ2_BOMMO, H9JBZ3_BOMMO, H9JBZ6_BOMMO, H9JDA1_BOMMO, H9JKZ2_BOMMO, H9JPR7_BOMMO, H9JSI8_BOMMO, H9JTC8_BOMMO, H9JTQ1_BOMMO, H9JVJ4_BOMMO
Multifunctional anion exchangers, and Collagen biosynthesis and modifying enzymes: H9IW45_BOMMO, H9IZV9_BOMMO, H9IZW0_BOMMO, H9J075_BOMMO, H9J2H4_BOMMO, H9J348_BOMMO, Ppib, H9JAP6_BOMMO, H9JBZ2_BOMMO, H9JBZ3_BOMMO, H9JBZ6_BOMMO, H9JDA1_BOMMO, H9JKZ2_BOMMO, H9JTC8_BOMMO, H9JTQ1_BOMMO, H9JVJ4_BOMMO
Mixed, incl. Procollagen-proline dioxygenase activity, and Bicarbonate transmembrane transporter activity: H9IW45_BOMMO, H9J2H4_BOMMO, Ppib, H9JTC8_BOMMO, H9JVJ4_BOMMO
Mixed, incl. Secondary active sulfate transmembrane transporter activity, and STAS domain: H9JAP6_BOMMO, H9JBZ2_BOMMO, H9JBZ6_BOMMO, H9JKZ2_BOMMO, H9JTQ1_BOMMO
Domain of unknown function (DUF5009), and Mechanoreceptor differentiation: H9IVJ0_BOMMO, H9J3Y1_BOMMO, H9J7N7_BOMMO, H9JCG2_BOMMO, H9JI86_BOMMO
Glutathione metabolism, and Sodium:solute symporter family: Prx, gsto, GSTo4, H9ITV7_BOMMO, GSTe1, H9IWK9_BOMMO, H9IWL0_BOMMO, GSTe2, H9IYJ0_BOMMO, H9IZ36_BOMMO, H9IZD6_BOMMO, H9IZD8_BOMMO, H9J200_BOMMO, H9J4C7_BOMMO, H9J4K7_BOMMO, H9J544_BOMMO, H9J706_BOMMO, H9J708_BOMMO, H9J7F5_BOMMO, H9JAU4_BOMMO, H9JBG5_BOMMO, GLC, H9JE32_BOMMO, H9JER8_BOMMO, Apn2, H9JES1_BOMMO, H9JEW0_BOMMO, H9JEW1_BOMMO, Apn1, Apn4, H9JEW5_BOMMO, H9JEW6_BOMMO, H9JEW9_BOMMO, H9JF84_BOMMO, GSTo3, GSTt1, GSTe3, H9JKF2_BOMMO, GSTe4, H9JKQ3_BOMMO, H9JL09_BOMMO, H9JMC6_BOMMO, H9JML0_BOMMO, H9JML1_BOMMO, H9JN60_BOMMO, H9JQ68_BOMMO, GSTo1, H9JRH2_BOMMO, H9JSJ1_BOMMO, H9JU75_BOMMO, H9JWZ7_BOMMO, H9JWZ8_BOMMO, H9JY26_BOMMO, GSTd1, GSTd3, GSTs2, GSTd2
